Gut microbiome atlas model msp_0662: Porphyrin and chlorophyll metabolism
Organism: bacterium OL-1 (metagenomic species pangenome msp_0662)
21 reactions.
The model file names no subsystems; reactions are grouped by the subsystem or pathway that their identifiers have in BiGG, VMH, KEGG or MetaCyc, so a group may be only a fragment of its pathway.

1. 5-Aminolevulinate hydro-lyase(adding 5-aminolevulinate and, EC 4.2.1.24
   2 5-Aminolevulinate => 2 H2O + H+ + Porphobilinogen  (cytosol)

2. Porphobilinogen ammonia-lyase (polymerizing), EC 2.5.1.61, 4.3.1.8
   H2O + 4 Porphobilinogen => 4 NH3 + Hydroxymethylbilane  (cytosol)

3. Hydroxymethylbilane hydro-lyase(cyclizing), EC 4.2.1.75
   Hydroxymethylbilane <=> H2O + UroporphyrinogenIII  (cytosol)

4. Uroporphyrinogen-III carboxy-lyase, EC 4.1.1.37
   4 H+ + UroporphyrinogenIII <=> 4 CO2 + CoproporphyrinogenIII  (cytosol)

5. Coproporphyrinogen:oxygen oxidoreductase(decarboxylating), EC 1.3.3.3
   O2 + 2 H+ + CoproporphyrinogenIII => 2 H2O + 2 CO2 + ProtoporphyrinogenIX  (cytosol)

6. coproporphyrinogen-III:S-adenosyl-L-methionine, EC 1.3.99.22
   2 S-Adenosyl-L-methionine + CoproporphyrinogenIII <=> 2 CO2 + 2 L-Methionine + ProtoporphyrinogenIX + 2 5'-Deoxyadenosine  (cytosol)

7. Protoporphyrin ferro-lyase, EC 4.99.1.1
   Protoporphyrin + Fe2+ => Heme + 2 H+  (cytosol)

8. Nicotinate-nucleotide:dimethylbenzimidazole, EC 2.4.2.21
   Nicotinate ribonucleotide + Dimethylbenzimidazole <=> H+ + Niacin + alpha-Ribazole 5'-phosphate  (cytosol)

9. alpha-ribazole 5-phosphate phosphatase, EC 3.1.3.73
   H2O + alpha-Ribazole 5'-phosphate => Phosphate + H+ + alpha-Ribazole  (cytosol)

10. Uroporphyrinogen I carboxy-lyase, EC 4.1.1.37
   4 H+ + UroporphyrinogenI <=> 4 CO2 + CoproporphyrinogenI  (cytosol)

11. Precorrin 8X 11,12-methylmutase, EC 5.4.1.2
   H+ + Precorrin 8 <=> Hydrogenobyrinate  (cytosol)

12. rxn06887, EC 6.3.5.9
   2 H2O + 2 ATP + 2 L-Glutamine + Hydrogenobyrinate <=> 2 ADP + 2 Phosphate + 2 L-Glutamate + 2 H+ + Hydrogenobyrinate diamide  (cytosol)

13. L-Glutamate:tRNA(Glu) ligase (AMP-forming), EC 6.1.1.17, 6.1.1.24
   ATP + L-Glutamate + H+ + tRNA-Glu => PPi + AMP + L-Glutamyl-tRNA-Glu  (cytosol)

14. L-glutamate-semialdehyde: NADP+, EC 1.2.1.70
   NADPH + H+ + L-Glutamyl-tRNA-Glu <=> NADP + L-Glutamate1-semialdehyde + tRNA-Glu  (cytosol)

15. rxn06979, EC 6.3.1.-
   2 H2O + 2 ATP + 2 L-Glutamine + Cobyrinate <=> 2 ADP + 2 Phosphate + 2 L-Glutamate + 2 H+ + Cob(II)yrinate diamide  (cytosol)

16. S-adenosyl-L-methionine:precorrin-4 C11 methyltransferase, EC 2.1.1.133
   S-Adenosyl-L-methionine + Precorrin 4 <=> S-Adenosyl-homocysteine + H+ + Precorrin 5  (cytosol)

17. cobalt-precorrin-4 methyltransferase, EC 2.1.1.133
   S-Adenosyl-L-methionine + Cobalt-precorrin 4 <=> S-Adenosyl-homocysteine + Cobalt-precorrin 5  (cytosol)

18. precorrin-8X methylmutase, EC 5.4.1.2
   Cobalt-precorrin 8 <=> Cobyrinate  (cytosol)

19. cob(I)alamin adenosyltransferase, EC 2.5.1.17
   ATP + Cbl <=> Calomide + Triphosphate  (cytosol)

20. ATP:cob(I)yrinic acid-a,c-diamide Cobeta-adenosyltransferase, EC 2.5.1.17
   Triphosphate + Adenosyl cobyrinate diamide => ATP + Cob(I)yrinate diamide  (cytosol)

21. ATP:cobinamide Cobeta-adenosyltransferase, EC 2.5.1.17
   Triphosphate + Adenosyl cobinamide => ATP + Cobinamide  (cytosol)